Glycerophospholipid metabolism in Proteus vulgaris CICC (part 2 of 2)
Subsystem of AGORA2 Proteus vulgaris CICC, a genome-scale metabolic model of Proteus vulgaris CICC, version 2.01. It holds 184 reactions and 33 genes.
Reactions are grouped by the subsystem they have in other AGORA2 strains.

- CDP-1,2-dianteisoheptadecanoylglycerol (14-methyl-hexadecanoyl, anteiso-C17) + Glycerol 3-phosphate -> CMP + proton + Phosphatidylglycerophosphate (14-methyl-hexadecanoyl, anteiso-C17) in the cytoplasm. anteisoheptadecanoyl-CDPdiacylglycerolsn-glycerol-3-phosphate 3-phosphatidyltransferase (EC 2.7.8.5), encoded by Proteus_vulgaris_CICC__.RAST.CDS.1308 or Proteus_vulgaris_CICC__.RAST.CDS.453 or Proteus_vulgaris_CICC__.RAST.CDS.689.
- Water + Phosphatidylglycerophosphate (14-methyl-hexadecanoyl, anteiso-C17) -> Phosphatidylglycerol (14-methyl-hexadecanoyl, anteiso-C17) + hydrogenphosphate in the cytoplasm. anteisoheptadecanoyl-Phosphatidylglycerophosphate phosphohydrolase (EC 3.1.3.27), encoded by Proteus_vulgaris_CICC__.RAST.CDS.3830.
- CDP-1,2-dianteisoheptadecanoylglycerol (14-methyl-hexadecanoyl, anteiso-C17) + L-serine -> CMP + proton + Phosphatidylserine (14-methyl-hexadecanoyl, anteiso-C17) in the cytoplasm. anteisoheptadecanoyl-CDPdiacylglycerol-serine O-phosphatidyltransferase (EC 2.7.8.8), encoded by Proteus_vulgaris_CICC__.RAST.CDS.441.
- proton + Phosphatidylserine (14-methyl-hexadecanoyl, anteiso-C17) -> Carbon dioxide + Phosphatidylethanolamine (14-methyl-hexadecanoyl, anteiso-C17) in the cytoplasm. anteisoheptadecanoyl-phosphatidylserine decarboxylase (EC 4.1.1.65), encoded by Proteus_vulgaris_CICC__.RAST.CDS.2222.
- Glycerol 3-phosphate + proton + fa1coa,Iso-C14:0 CoA Isotetradecanoyl-CoA -> 1-isotetradecanoyl-sn-glycerol 3-phosphate (12-methyl-tridecanoyl, iso-C14) + Coenzyme A in the cytoplasm. isotetradecanoyl-glycerol-3-phosphate O-acyltransferase (EC 2.3.1.15), encoded by Proteus_vulgaris_CICC__.RAST.CDS.610 or (Proteus_vulgaris_CICC__.RAST.CDS.3531 and Proteus_vulgaris_CICC__.RAST.CDS.3138).
- 1-isotetradecanoyl-sn-glycerol 3-phosphate (12-methyl-tridecanoyl, iso-C14) + fa1coa,Iso-C14:0 CoA Isotetradecanoyl-CoA -> Coenzyme A + proton + 1,2-diisotetradecanoyl-sn-glycerol 3-phosphate (12-methyl-tridecanoyl, iso-C14) in the cytoplasm. isotetradecanoyl-1-acylglycerol-3-phosphate O-acyltransferase (EC 2.3.1.51), encoded by Proteus_vulgaris_CICC__.RAST.CDS.1307 or Proteus_vulgaris_CICC__.RAST.CDS.3117.
- CTP + proton + 1,2-diisotetradecanoyl-sn-glycerol 3-phosphate (12-methyl-tridecanoyl, iso-C14) -> CDP-1,2-diisotetradecanoylglycerol (12-methyl-tridecanoyl, iso-C14) + Diphosphate in the cytoplasm. isotetradecanoyl-phosphatidate cytidylyltransferase (EC 2.7.7.41), encoded by Proteus_vulgaris_CICC__.RAST.CDS.1306 or Proteus_vulgaris_CICC__.RAST.CDS.3056.
- CDP-1,2-diisotetradecanoylglycerol (12-methyl-tridecanoyl, iso-C14) + Glycerol 3-phosphate -> CMP + proton + Phosphatidylglycerophosphate (12-methyltridecanoyl, iso-C14) in the cytoplasm. isotetradecanoyl-CDPdiacylglycerolsn-glycerol-3-phosphate 3-phosphatidyltransferase (EC 2.7.8.5), encoded by Proteus_vulgaris_CICC__.RAST.CDS.689 or Proteus_vulgaris_CICC__.RAST.CDS.453 or Proteus_vulgaris_CICC__.RAST.CDS.1308.
- Water + Phosphatidylglycerophosphate (12-methyltridecanoyl, iso-C14) -> Phosphatidylglycerol (12-methyltridecanoyl, iso-C14) + hydrogenphosphate in the cytoplasm. isotetradecanoyl-Phosphatidylglycerophosphate phosphohydrolase (EC 3.1.3.27), encoded by Proteus_vulgaris_CICC__.RAST.CDS.3830.
- CDP-1,2-diisotetradecanoylglycerol (12-methyl-tridecanoyl, iso-C14) + L-serine -> CMP + proton + Phosphatidylserine (12-methyl-tridecanoyl, iso-C14) in the cytoplasm. isotetradecanoyl-CDPdiacylglycerol-serine O-phosphatidyltransferase (EC 2.7.8.8), encoded by Proteus_vulgaris_CICC__.RAST.CDS.441.
- proton + Phosphatidylserine (12-methyl-tridecanoyl, iso-C14) -> Carbon dioxide + Phosphatidylethanolamine (12-methyl-tridecanoyl, iso-C14) in the cytoplasm. isotetradecanoyl-phosphatidylserine decarboxylase (EC 4.1.1.65), encoded by Proteus_vulgaris_CICC__.RAST.CDS.2222.
- Glycerol 3-phosphate + proton + fa3coa,Iso-C15:0 CoA Isopentadecanoyl-CoA -> 1-isopentadecanoyl-sn-glycerol 3-phosphate (13-methyl-tetradecanoyl, iso-C15) + Coenzyme A in the cytoplasm. isopentadecanoyl-glycerol-3-phosphate O-acyltransferase (EC 2.3.1.15), encoded by Proteus_vulgaris_CICC__.RAST.CDS.610 or (Proteus_vulgaris_CICC__.RAST.CDS.3531 and Proteus_vulgaris_CICC__.RAST.CDS.3138).
- 1-isopentadecanoyl-sn-glycerol 3-phosphate (13-methyl-tetradecanoyl, iso-C15) + fa3coa,Iso-C15:0 CoA Isopentadecanoyl-CoA -> Coenzyme A + proton + 1,2-diisopentadecanoyl-sn-glycerol 3-phosphate (13-methyl-tetradecanoyl, iso-C15) in the cytoplasm. isopentadecanoyl-1-acylglycerol-3-phosphate O-acyltransferase (EC 2.3.1.51), encoded by Proteus_vulgaris_CICC__.RAST.CDS.1307 or Proteus_vulgaris_CICC__.RAST.CDS.3117.
- CTP + proton + 1,2-diisopentadecanoyl-sn-glycerol 3-phosphate (13-methyl-tetradecanoyl, iso-C15) -> CDP-1,2-diisopentadecanoylglycerol (13-methyl-tetradecanoyl, iso-C15) + Diphosphate in the cytoplasm. isopentadecanoyl-phosphatidate cytidylyltransferase (EC 2.7.7.41), encoded by Proteus_vulgaris_CICC__.RAST.CDS.1306 or Proteus_vulgaris_CICC__.RAST.CDS.3056.
- CDP-1,2-diisopentadecanoylglycerol (13-methyl-tetradecanoyl, iso-C15) + Glycerol 3-phosphate -> CMP + proton + Phosphatidylglycerophosphate (13-methyltetradecanoyl, iso-C15) in the cytoplasm. isopentadecanoyl-CDPdiacylglycerolsn-glycerol-3-phosphate 3-phosphatidyltransferase (EC 2.7.8.5), encoded by Proteus_vulgaris_CICC__.RAST.CDS.1308 or Proteus_vulgaris_CICC__.RAST.CDS.453 or Proteus_vulgaris_CICC__.RAST.CDS.689.
- Water + Phosphatidylglycerophosphate (13-methyltetradecanoyl, iso-C15) -> Phosphatidylglycerol (13-methyltetradecanoyl, iso-C15) + hydrogenphosphate in the cytoplasm. isopentadecanoyl-Phosphatidylglycerophosphate phosphohydrolase (EC 3.1.3.27), encoded by Proteus_vulgaris_CICC__.RAST.CDS.3830.
- CDP-1,2-diisopentadecanoylglycerol (13-methyl-tetradecanoyl, iso-C15) + L-serine -> CMP + proton + Phosphatidylserine (13-methyl-tetradecanoyl, iso-C15) in the cytoplasm. isopentadecanoyl-CDPdiacylglycerol-serine O-phosphatidyltransferase (EC 2.7.8.8), encoded by Proteus_vulgaris_CICC__.RAST.CDS.441.
- proton + Phosphatidylserine (13-methyl-tetradecanoyl, iso-C15) -> Carbon dioxide + Phosphatidylethanolamine (13-methyl-tetradecanoyl, iso-C15) in the cytoplasm. isopentadecanoyl-phosphatidylserine decarboxylase (EC 4.1.1.65), encoded by Proteus_vulgaris_CICC__.RAST.CDS.2222.
- Glycerol 3-phosphate + proton + fa6coa,Iso-C16:0 CoA Isohexadecanoyl-CoA -> 1-isohexadecanoyl-sn-glycerol 3-phosphate (14-methyl-pentadecanoyl, iso-C16) + Coenzyme A in the cytoplasm. isohexadecanoyl-glycerol-3-phosphate O-acyltransferase (EC 2.3.1.15), encoded by Proteus_vulgaris_CICC__.RAST.CDS.610 or (Proteus_vulgaris_CICC__.RAST.CDS.3138 and Proteus_vulgaris_CICC__.RAST.CDS.3531).
- 1-isohexadecanoyl-sn-glycerol 3-phosphate (14-methyl-pentadecanoyl, iso-C16) + fa6coa,Iso-C16:0 CoA Isohexadecanoyl-CoA -> Coenzyme A + proton + 1,2-diisohexadecanoyl-sn-glycerol 3-phosphate (14-methyl-pentadecanoyl, iso-C16) in the cytoplasm. isohexadecanoyl-1-acylglycerol-3-phosphate O-acyltransferase (EC 2.3.1.51), encoded by Proteus_vulgaris_CICC__.RAST.CDS.3117 or Proteus_vulgaris_CICC__.RAST.CDS.1307.
- CTP + proton + 1,2-diisohexadecanoyl-sn-glycerol 3-phosphate (14-methyl-pentadecanoyl, iso-C16) -> CDP-1,2-diisohexadecanoylglycerol (14-methyl-pentadecanoyl, iso-C16) + Diphosphate in the cytoplasm. isohexadecanoyl-phosphatidate cytidylyltransferase (EC 2.7.7.41), encoded by Proteus_vulgaris_CICC__.RAST.CDS.3056 or Proteus_vulgaris_CICC__.RAST.CDS.1306.
- CDP-1,2-diisohexadecanoylglycerol (14-methyl-pentadecanoyl, iso-C16) + Glycerol 3-phosphate -> CMP + proton + Phosphatidylglycerophosphate (14-methylpentadecanoyl, iso-C16) in the cytoplasm. isohexadecanoyl-CDPdiacylglycerolsn-glycerol-3-phosphate 3-phosphatidyltransferase (EC 2.7.8.5), encoded by Proteus_vulgaris_CICC__.RAST.CDS.689 or Proteus_vulgaris_CICC__.RAST.CDS.453 or Proteus_vulgaris_CICC__.RAST.CDS.1308.
- Water + Phosphatidylglycerophosphate (14-methylpentadecanoyl, iso-C16) -> Phosphatidylglycerol (14-methylpentadecanoyl, iso-C16) + hydrogenphosphate in the cytoplasm. isohexadecanoyl-Phosphatidylglycerophosphate phosphohydrolase (EC 3.1.3.27), encoded by Proteus_vulgaris_CICC__.RAST.CDS.3830.
- CDP-1,2-diisohexadecanoylglycerol (14-methyl-pentadecanoyl, iso-C16) + L-serine -> CMP + proton + Phosphatidylserine (14-methyl-pentadecanoyl, iso-C16) in the cytoplasm. isohexadecanoyl-CDPdiacylglycerol-serine O-phosphatidyltransferase (EC 2.7.8.8), encoded by Proteus_vulgaris_CICC__.RAST.CDS.441.
- proton + Phosphatidylserine (14-methyl-pentadecanoyl, iso-C16) -> Carbon dioxide + Phosphatidylethanolamine (14-methyl-pentadecanoyl, iso-C16) in the cytoplasm. isohexadecanoyl-phosphatidylserine decarboxylase (EC 4.1.1.65), encoded by Proteus_vulgaris_CICC__.RAST.CDS.2222.
- Glycerol 3-phosphate + fa11coa, Iso-C17:0 CoA Isoheptadecanoyl-CoA -> 1-isoheptadecanoyl-sn-glycerol 3-phosphate (15-methyl-hexadecanoyl, iso-C17) + Coenzyme A in the cytoplasm. isoheptadecanoyl-glycerol-3-phosphate O-acyltransferase (EC 2.3.1.15), encoded by Proteus_vulgaris_CICC__.RAST.CDS.610 or (Proteus_vulgaris_CICC__.RAST.CDS.3138 and Proteus_vulgaris_CICC__.RAST.CDS.3531).
- 1-isoheptadecanoyl-sn-glycerol 3-phosphate (15-methyl-hexadecanoyl, iso-C17) + fa11coa, Iso-C17:0 CoA Isoheptadecanoyl-CoA -> Coenzyme A + 1,2-diisoheptadecanoyl-sn-glycerol 3-phosphate (15-methyl-hexadecanoyl, iso-C17) in the cytoplasm. isoheptadecanoyl-1-acylglycerol-3-phosphate O-acyltransferase (EC 2.3.1.51), encoded by Proteus_vulgaris_CICC__.RAST.CDS.3117 or Proteus_vulgaris_CICC__.RAST.CDS.1307.
- CTP + proton + 1,2-diisoheptadecanoyl-sn-glycerol 3-phosphate (15-methyl-hexadecanoyl, iso-C17) -> CDP-1,2-diisoheptadecanoylglycerol (15-methyl-hexadecanoyl, iso-C17) + Diphosphate in the cytoplasm. isoheptadecanoyl-phosphatidate cytidylyltransferase (EC 2.7.7.41), encoded by Proteus_vulgaris_CICC__.RAST.CDS.1306 or Proteus_vulgaris_CICC__.RAST.CDS.3056.
- CDP-1,2-diisoheptadecanoylglycerol (15-methyl-hexadecanoyl, iso-C17) + Glycerol 3-phosphate -> CMP + proton + Phosphatidylglycerophosphate (15-methyl-hexadecanoyl, iso-C17) in the cytoplasm. isoheptadecanoyl-CDPdiacylglycerolsn-glycerol-3-phosphate 3-phosphatidyltransferase (EC 2.7.8.5), encoded by Proteus_vulgaris_CICC__.RAST.CDS.689 or Proteus_vulgaris_CICC__.RAST.CDS.453 or Proteus_vulgaris_CICC__.RAST.CDS.1308.
- Water + Phosphatidylglycerophosphate (15-methyl-hexadecanoyl, iso-C17) -> Phosphatidylglycerol (15-methyl-hexadecanoyl, iso-C17) + hydrogenphosphate in the cytoplasm. isoheptadecanoyl-Phosphatidylglycerophosphate phosphohydrolase (EC 3.1.3.27), encoded by Proteus_vulgaris_CICC__.RAST.CDS.3830.
- CDP-1,2-diisoheptadecanoylglycerol (15-methyl-hexadecanoyl, iso-C17) + L-serine -> CMP + proton + Phosphatidylserine (15-methyl-hexadecanoyl, iso-C17) in the cytoplasm. isoheptadecanoyl-CDPdiacylglycerol-serine O-phosphatidyltransferase (EC 2.7.8.8), encoded by Proteus_vulgaris_CICC__.RAST.CDS.441.
- proton + Phosphatidylserine (15-methyl-hexadecanoyl, iso-C17) -> Carbon dioxide + Phosphatidylethanolamine (15-methyl-hexadecanoyl, iso-C17) in the cytoplasm. isoheptadecanoyl-phosphatidylserine decarboxylase (EC 4.1.1.65), encoded by Proteus_vulgaris_CICC__.RAST.CDS.2222.
- Glycerol 3-phosphate + Nicotinamide adenine dinucleotide phosphate -> Dihydroxyacetone phosphate + proton + Nicotinamide adenine dinucleotide phosphate - reduced in the cytoplasm. glycerol-3-phosphate dehydrogenase (NADP) (EC 1.1.1.94), encoded by Proteus_vulgaris_CICC__.RAST.CDS.2445.
- Glycerol 3-phosphate + Ubiquinone-8 -> Dihydroxyacetone phosphate + Ubiquinol-8 in the cytoplasm. glycerol-3-phosphate dehydrogenase (ubiquinone-8) (EC 1.1.99.5), encoded by Proteus_vulgaris_CICC__.RAST.CDS.1100 or (Proteus_vulgaris_CICC__.RAST.CDS.2026 and Proteus_vulgaris_CICC__.RAST.CDS.2025).
- Glycerol 3-phosphate + Menaquinone 8 -> Dihydroxyacetone phosphate + Menaquinol 8 in the cytoplasm. glycerol-3-phosphate dehydrogenase (menaquinone-8) (EC 1.1.99.5), encoded by Proteus_vulgaris_CICC__.RAST.CDS.1100 or (Proteus_vulgaris_CICC__.RAST.CDS.2025 and Proteus_vulgaris_CICC__.RAST.CDS.2026).
- 2-Demethylmenaquinone 8 + Glycerol 3-phosphate -> 2-Demethylmenaquinol 8 + Dihydroxyacetone phosphate in the cytoplasm. glycerol-3-phosphate dehydrogenase (demethylmenaquinone-8) (EC 1.1.99.5), encoded by Proteus_vulgaris_CICC__.RAST.CDS.1100 or (Proteus_vulgaris_CICC__.RAST.CDS.2026 and Proteus_vulgaris_CICC__.RAST.CDS.2025).
- Flavin adenine dinucleotide oxidized + Glycerol 3-phosphate -> Dihydroxyacetone phosphate + Flavin adenine dinucleotide reduced in the cytoplasm. glycerol 3 phosphate dehydrogenase FAD irreversible, encoded by Proteus_vulgaris_CICC__.RAST.CDS.2025 or Proteus_vulgaris_CICC__.RAST.CDS.1100 or Proteus_vulgaris_CICC__.RAST.CDS.2026.
- CDP-1,2-ditetradecanoylglycerol + L-serine -> CMP + proton + phosphatidylserine (ditetradecanoyl, n-C14:0) in the cytoplasm. Phosphatidylserine syntase (n-C14:0) (EC 2.7.8.8), encoded by Proteus_vulgaris_CICC__.RAST.CDS.441.
- proton + phosphatidylserine (ditetradecanoyl, n-C14:0) -> Carbon dioxide + phosphatidylethanolamine (ditetradecanoyl, n-C14:0) in the cytoplasm. Phosphatidylserine decarboxylase (n-C14:0) (EC 4.1.1.65), encoded by Proteus_vulgaris_CICC__.RAST.CDS.2222.
- 1,2-Diacyl-sn-glycerol (didodecanoyl, n-C12:0) + ATP -> ADP + proton + 1,2-didodecanoyl-sn-glycerol 3-phosphate in the cytoplasm. diacylglycerol kinase (n-C12:0) (EC 2.7.1.107), encoded by Proteus_vulgaris_CICC__.RAST.CDS.609.
- 1,2-Diacyl-sn-glycerol (ditetradecanoyl, n-C14:0) + ATP -> ADP + proton + 1,2-ditetradecanoyl-sn-glycerol 3-phosphate in the cytoplasm. diacylglycerol kinase (n-C14:0) (EC 2.7.1.107), encoded by Proteus_vulgaris_CICC__.RAST.CDS.609.
- 1,2-Diacyl-sn-glycerol (ditetradec-7-enoyl, n-C14:1) + ATP -> ADP + proton + 1,2-ditetradec-7-enoyl-sn-glycerol 3-phosphate in the cytoplasm. diacylglycerol kinase (n-C14:1) (EC 2.7.1.107), encoded by Proteus_vulgaris_CICC__.RAST.CDS.609.
- 1,2-Diacyl-sn-glycerol (dihexadecanoyl, n-C16:0) + ATP -> ADP + proton + 1,2-dihexadecanoyl-sn-glycerol 3-phosphate in the cytoplasm. diacylglycerol kinase (n-C16:0) (EC 2.7.1.107), encoded by Proteus_vulgaris_CICC__.RAST.CDS.609.
- 1,2-Diacyl-sn-glycerol (dihexadec-9-enoyl, n-C16:1) + ATP -> ADP + proton + 1,2-dihexadec-9-enoyl-sn-glycerol 3-phosphate in the cytoplasm. diacylglycerol kinase (n-C16:1) (EC 2.7.1.107), encoded by Proteus_vulgaris_CICC__.RAST.CDS.609.
- 1,2-Diacyl-sn-glycerol (dioctadecanoyl, n-C18:0) + ATP -> ADP + proton + 1,2-dioctadecanoyl-sn-glycerol 3-phosphate in the cytoplasm. diacylglycerol kinase (n-C18:0) (EC 2.7.1.107), encoded by Proteus_vulgaris_CICC__.RAST.CDS.609.
- 1,2-Diacyl-sn-glycerol (dioctadec-11-enoyl, n-C18:1) + ATP -> ADP + proton + 1,2-dioctadec-11-enoyl-sn-glycerol 3-phosphate in the cytoplasm. diacylglycerol kinase (n-C18:1) (EC 2.7.1.107), encoded by Proteus_vulgaris_CICC__.RAST.CDS.609.
- sn-Glycero-3-phosphocholine + Water -> Choline + Glycerol 3-phosphate + proton in the cytoplasm. Glycerophosphodiester Phosphodiesterase (Glycerophosphocholine) (EC 3.1.4.2, 3.1.4.46), encoded by Proteus_vulgaris_CICC__.RAST.CDS.2001 or Proteus_vulgaris_CICC__.RAST.CDS.1538 or Proteus_vulgaris_CICC__.RAST.CDS.2028.
- 1,2-Dianteisoheptadecanoyl-sn-glycerol + ATP -> ADP + proton + 1,2-dianteisoheptadecanoyl-sn-glycerol 3-phosphate (14-methyl-hexadecanoyl, anteiso-C17) in the cytoplasm. anteisoheptadecanoyl-Diacylglycerol kinase (EC 2.7.1.107), encoded by Proteus_vulgaris_CICC__.RAST.CDS.609.
- 1,2-Dianteisopentadecanoyl-sn-glycerol + ATP -> ADP + proton + 1,2-dianteisopentadecanoyl-sn-glycerol 3-phosphate (12-methyl-tetradecanoyl, anteiso-C15) in the cytoplasm. anteisopentadecanoyl-Diacylglycerol kinase (EC 2.7.1.107), encoded by Proteus_vulgaris_CICC__.RAST.CDS.609.
- 1,2-Diisoheptadecanoyl-sn-glycerol + ATP -> ADP + proton + 1,2-diisoheptadecanoyl-sn-glycerol 3-phosphate (15-methyl-hexadecanoyl, iso-C17) in the cytoplasm. isoheptadecanoyl-Diacylglycerol kinase (EC 2.7.1.107), encoded by Proteus_vulgaris_CICC__.RAST.CDS.609.
- 1,2-Diisohexadecanoyl-sn-glycerol + ATP -> ADP + proton + 1,2-diisohexadecanoyl-sn-glycerol 3-phosphate (14-methyl-pentadecanoyl, iso-C16) in the cytoplasm. isohexadecanoyl-Diacylglycerol kinase (EC 2.7.1.107), encoded by Proteus_vulgaris_CICC__.RAST.CDS.609.
- 1,2-Diisopentadecanoyl-sn-glycerol + ATP -> ADP + proton + 1,2-diisopentadecanoyl-sn-glycerol 3-phosphate (13-methyl-tetradecanoyl, iso-C15) in the cytoplasm. isopentadecanoyl-Diacylglycerol kinase (EC 2.7.1.107), encoded by Proteus_vulgaris_CICC__.RAST.CDS.609.
- 1,2-Diisotetradecanoyl-sn-glycerol + ATP -> ADP + proton + 1,2-diisotetradecanoyl-sn-glycerol 3-phosphate (12-methyl-tridecanoyl, iso-C14) in the cytoplasm. isotetradecanoyl-Diacylglycerol kinase (EC 2.7.1.107), encoded by Proteus_vulgaris_CICC__.RAST.CDS.609.
- 1-Acyl-sn-glycero-3-phosphoethanolamine (n-C12:0) + Water -> laurate + sn-Glycero-3-phosphoethanolamine + proton in the cytoplasm. Lysophospholipase L1 (2-acylglycerophosphoethanolamine, n-C12:0) (EC 3.1.1.5), encoded by Proteus_vulgaris_CICC__.RAST.CDS.2225.
- sn-Glycero-3-phosphoethanolamine + Water -> Ethanolamine + Glycerol 3-phosphate + proton in the cytoplasm. Glycerophosphodiester phosphodiesterase (Glycerophosphoethanolamine) (EC 3.1.4.46), encoded by Proteus_vulgaris_CICC__.RAST.CDS.2001 or Proteus_vulgaris_CICC__.RAST.CDS.1538 or Proteus_vulgaris_CICC__.RAST.CDS.2028.
- 1-Acyl-sn-glycero-3-phosphoethanolamine (n-C14:0) + Water -> sn-Glycero-3-phosphoethanolamine + proton + tetradecanoate (n-C14:0) in the cytoplasm. Lysophospholipase L1 (2-acylglycerophosphoethanolamine, n-C14:0) (EC 3.1.1.5), encoded by Proteus_vulgaris_CICC__.RAST.CDS.2225.
- 1-Acyl-sn-glycero-3-phosphoethanolamine (n-C14:1) + Water -> sn-Glycero-3-phosphoethanolamine + proton + tetradecenoate (n-C14:1) in the cytoplasm. Lysophospholipase L1 (2-acylglycerophosphoethanolamine, n-C14:1) (EC 3.1.1.5), encoded by Proteus_vulgaris_CICC__.RAST.CDS.2225.
- 1-Acyl-sn-glycero-3-phosphoethanolamine (n-C16:0) + Water -> sn-Glycero-3-phosphoethanolamine + proton + Hexadecanoate (n-C16:0) in the cytoplasm. Lysophospholipase L1 (2-acylglycerophosphoethanolamine, n-C16:0) (EC 3.1.1.5), encoded by Proteus_vulgaris_CICC__.RAST.CDS.2225.
- 1-Acyl-sn-glycero-3-phosphoethanolamine (n-C16:1) + Water -> sn-Glycero-3-phosphoethanolamine + proton + Hexadecenoate (n-C16:1) in the cytoplasm. Lysophospholipase L1 (2-acylglycerophosphoethanolamine, n-C16:1) (EC 3.1.1.5), encoded by Proteus_vulgaris_CICC__.RAST.CDS.2225.
- 1-Acyl-sn-glycero-3-phosphoethanolamine (n-C18:0) + Water -> sn-Glycero-3-phosphoethanolamine + proton + octadecanoate (n-C18:0) in the cytoplasm. Lysophospholipase L1 (2-acylglycerophosphoethanolamine, n-C18:0) (EC 3.1.1.5), encoded by Proteus_vulgaris_CICC__.RAST.CDS.2225.
- 1-Acyl-sn-glycero-3-phosphoethanolamine (n-C18:1) + Water -> sn-Glycero-3-phosphoethanolamine + proton + octadecenoate (n-C18:1) in the cytoplasm. Lysophospholipase L1 (2-acylglycerophosphoethanolamine, n-C18:1) (EC 3.1.1.5), encoded by Proteus_vulgaris_CICC__.RAST.CDS.2225.
- 1-Acyl-sn-glycero-3-phosphoglycerol (n-C12:0) + Water -> laurate + Glycerophosphoglycerol + proton in the cytoplasm. Lysophospholipase L1 (2-acylglycerophosphoglycerol, n-C12:0) (EC 3.1.1.5), encoded by Proteus_vulgaris_CICC__.RAST.CDS.2225.
- Glycerophosphoglycerol + Water -> Glycerol 3-phosphate + Glycerol + proton in the cytoplasm. Glycerophosphodiester phosphodiesterase (Glycerophosphoglycerol) (EC 3.1.4.46), encoded by Proteus_vulgaris_CICC__.RAST.CDS.2001 or Proteus_vulgaris_CICC__.RAST.CDS.1538 or Proteus_vulgaris_CICC__.RAST.CDS.2028.
- 1-Acyl-sn-glycero-3-phosphoglycerol (n-C14:0) + Water -> Glycerophosphoglycerol + proton + tetradecanoate (n-C14:0) in the cytoplasm. Lysophospholipase L1 (2-acylglycerophosphoglycerol, n-C14:0) (EC 3.1.1.5), encoded by Proteus_vulgaris_CICC__.RAST.CDS.2225.
- 1-Acyl-sn-glycero-3-phosphoglycerol (n-C14:1) + Water -> Glycerophosphoglycerol + proton + tetradecenoate (n-C14:1) in the cytoplasm. Lysophospholipase L1 (2-acylglycerophosphoglycerol, n-C14:1) (EC 3.1.1.5), encoded by Proteus_vulgaris_CICC__.RAST.CDS.2225.
- 1-Acyl-sn-glycero-3-phosphoglycerol (n-C16:0) + Water -> Glycerophosphoglycerol + proton + Hexadecanoate (n-C16:0) in the cytoplasm. Lysophospholipase L1 (2-acylglycerophosphoglycerol, n-C16:0) (EC 3.1.1.5), encoded by Proteus_vulgaris_CICC__.RAST.CDS.2225.
- 1-Acyl-sn-glycero-3-phosphoglycerol (n-C16:1) + Water -> Glycerophosphoglycerol + proton + Hexadecenoate (n-C16:1) in the cytoplasm. Lysophospholipase L1 (2-acylglycerophosphoglycerol, n-C16:1) (EC 3.1.1.5), encoded by Proteus_vulgaris_CICC__.RAST.CDS.2225.
- 1-Acyl-sn-glycero-3-phosphoglycerol (n-C18:0) + Water -> Glycerophosphoglycerol + proton + octadecanoate (n-C18:0) in the cytoplasm. Lysophospholipase L1 (2-acylglycerophosphoglycerol, n-C18:0) (EC 3.1.1.5), encoded by Proteus_vulgaris_CICC__.RAST.CDS.2225.
- 1-Acyl-sn-glycero-3-phosphoglycerol (n-C18:1) + Water -> Glycerophosphoglycerol + proton + octadecenoate (n-C18:1) in the cytoplasm. Lysophospholipase L1 (2-acylglycerophosphoglycerol, n-C18:1) (EC 3.1.1.5), encoded by Proteus_vulgaris_CICC__.RAST.CDS.2225.
- 2-dodecanoyl-sn-glycerol 3-phosphate + Water -> laurate + Glycerol 3-phosphate + 2 proton in the cytoplasm. Lysophospholipase L2 (2-acylglycerophosphotidate, n-C12:0) (EC 3.1.1.5), encoded by Proteus_vulgaris_CICC__.RAST.CDS.2225.
- 2-tetradecanoyl-sn-glycerol 3-phosphate + Water -> Glycerol 3-phosphate + 2 proton + tetradecanoate (n-C14:0) in the cytoplasm. Lysophospholipase L2 (2-acylglycerophosphotidate, n-C14:0) (EC 3.1.1.5), encoded by Proteus_vulgaris_CICC__.RAST.CDS.2225.
- 2-tetradec-7-enoyl-sn-glycerol 3-phosphate + Water -> Glycerol 3-phosphate + 2 proton + tetradecenoate (n-C14:1) in the cytoplasm. Lysophospholipase L2 (2-acylglycerophosphotidate, n-C14:1) (EC 3.1.1.5), encoded by Proteus_vulgaris_CICC__.RAST.CDS.2225.
- 2-hexadecanoyl-sn-glycerol 3-phosphate + Water -> Glycerol 3-phosphate + 2 proton + Hexadecanoate (n-C16:0) in the cytoplasm. Lysophospholipase L2 (2-acylglycerophosphotidate, n-C16:0) (EC 3.1.1.5), encoded by Proteus_vulgaris_CICC__.RAST.CDS.2225.
- 2-hexadec-9-enoyl-sn-glycerol 3-phosphate + Water -> Glycerol 3-phosphate + 2 proton + Hexadecenoate (n-C16:1) in the cytoplasm. Lysophospholipase L2 (2-acylglycerophosphotidate, n-C16:1) (EC 3.1.1.5), encoded by Proteus_vulgaris_CICC__.RAST.CDS.2225.
- 2-octadecanoyl-sn-glycerol 3-phosphate + Water -> Glycerol 3-phosphate + 2 proton + octadecanoate (n-C18:0) in the cytoplasm. Lysophospholipase L2 (2-acylglycerophosphotidate, n-C18:0) (EC 3.1.1.5), encoded by Proteus_vulgaris_CICC__.RAST.CDS.2225.
- 2-octadec-11-enoyl-sn-glycerol 3-phosphate + Water -> Glycerol 3-phosphate + 2 proton + octadecenoate (n-C18:1) in the cytoplasm. Lysophospholipase L2 (2-acylglycerophosphotidate, n-C18:1) (EC 3.1.1.5), encoded by Proteus_vulgaris_CICC__.RAST.CDS.2225.
- 2-Acyl-sn-glycero-3-phosphoethanolamine (n-C12:0) + Water -> laurate + sn-Glycero-3-phosphoethanolamine + proton in the cytoplasm. Lysophospholipase L2 (2-acylglycerophosphoethanolamine, n-C12:0) (EC 3.1.1.5), encoded by Proteus_vulgaris_CICC__.RAST.CDS.2225.
- 2-Acyl-sn-glycero-3-phosphoethanolamine (n-C14:0) + Water -> sn-Glycero-3-phosphoethanolamine + proton + tetradecanoate (n-C14:0) in the cytoplasm. Lysophospholipase L2 (2-acylglycerophosphoethanolamine, n-C14:0) (EC 3.1.1.5), encoded by Proteus_vulgaris_CICC__.RAST.CDS.2225.
- 2-Acyl-sn-glycero-3-phosphoethanolamine (n-C14:1) + Water -> sn-Glycero-3-phosphoethanolamine + proton + tetradecenoate (n-C14:1) in the cytoplasm. Lysophospholipase L2 (2-acylglycerophosphoethanolamine, n-C14:1) (EC 3.1.1.5), encoded by Proteus_vulgaris_CICC__.RAST.CDS.2225.
- 2-Acyl-sn-glycero-3-phosphoethanolamine (n-C16:0) + Water -> sn-Glycero-3-phosphoethanolamine + proton + Hexadecanoate (n-C16:0) in the cytoplasm. Lysophospholipase L2 (2-acylglycerophosphoethanolamine, n-C16:0) (EC 3.1.1.5), encoded by Proteus_vulgaris_CICC__.RAST.CDS.2225.
- 2-Acyl-sn-glycero-3-phosphoethanolamine (n-C16:1) + Water -> sn-Glycero-3-phosphoethanolamine + proton + Hexadecenoate (n-C16:1) in the cytoplasm. Lysophospholipase L2 (2-acylglycerophosphoethanolamine, n-C16:1) (EC 3.1.1.5), encoded by Proteus_vulgaris_CICC__.RAST.CDS.2225.
- 2-Acyl-sn-glycero-3-phosphoethanolamine (n-C18:0) + Water -> sn-Glycero-3-phosphoethanolamine + proton + octadecanoate (n-C18:0) in the cytoplasm. Lysophospholipase L2 (2-acylglycerophosphoethanolamine, n-C18:0) (EC 3.1.1.5), encoded by Proteus_vulgaris_CICC__.RAST.CDS.2225.
- 2-Acyl-sn-glycero-3-phosphoethanolamine (n-C18:1) + Water -> sn-Glycero-3-phosphoethanolamine + proton + octadecenoate (n-C18:1) in the cytoplasm. Lysophospholipase L2 (2-acylglycerophosphoethanolamine, n-C18:1) (EC 3.1.1.5), encoded by Proteus_vulgaris_CICC__.RAST.CDS.2225.
- 2-Acyl-sn-glycero-3-phosphoglycerol (n-C12:0) + Water -> laurate + Glycerophosphoglycerol + proton in the cytoplasm. Lysophospholipase L2 (2-acylglycerophosphoglycerol, n-C12:0) (EC 3.1.1.5), encoded by Proteus_vulgaris_CICC__.RAST.CDS.2225.
- 2-Acyl-sn-glycero-3-phosphoglycerol (n-C14:0) + Water -> Glycerophosphoglycerol + proton + tetradecanoate (n-C14:0) in the cytoplasm. Lysophospholipase L2 (2-acylglycerophosphoglycerol, n-C14:0) (EC 3.1.1.5), encoded by Proteus_vulgaris_CICC__.RAST.CDS.2225.
- 2-Acyl-sn-glycero-3-phosphoglycerol (n-C14:1) + Water -> Glycerophosphoglycerol + proton + tetradecenoate (n-C14:1) in the cytoplasm. Lysophospholipase L2 (2-acylglycerophosphoglycerol, n-C14:1) (EC 3.1.1.5), encoded by Proteus_vulgaris_CICC__.RAST.CDS.2225.
- 2-Acyl-sn-glycero-3-phosphoglycerol (n-C16:0) + Water -> Glycerophosphoglycerol + proton + Hexadecanoate (n-C16:0) in the cytoplasm. Lysophospholipase L2 (2-acylglycerophosphoglycerol, n-C16:0) (EC 3.1.1.5), encoded by Proteus_vulgaris_CICC__.RAST.CDS.2225.
- 2-Acyl-sn-glycero-3-phosphoglycerol (n-C16:1) + Water -> Glycerophosphoglycerol + proton + Hexadecenoate (n-C16:1) in the cytoplasm. Lysophospholipase L2 (2-acylglycerophosphoglycerol, n-C16:1) (EC 3.1.1.5), encoded by Proteus_vulgaris_CICC__.RAST.CDS.2225.
- 2-Acyl-sn-glycero-3-phosphoglycerol (n-C18:0) + Water -> Glycerophosphoglycerol + proton + octadecanoate (n-C18:0) in the cytoplasm. Lysophospholipase L2 (2-acylglycerophosphoglycerol, n-C18:0) (EC 3.1.1.5), encoded by Proteus_vulgaris_CICC__.RAST.CDS.2225.
- 2-Acyl-sn-glycero-3-phosphoglycerol (n-C18:1) + Water -> Glycerophosphoglycerol + proton + octadecenoate (n-C18:1) in the cytoplasm. Lysophospholipase L2 (2-acylglycerophosphoglycerol, n-C18:1) (EC 3.1.1.5), encoded by Proteus_vulgaris_CICC__.RAST.CDS.2225.